Peptidoglycan biosynthesis I

Organism: Oryza sativa aus subgroup
Source: Plant Reactome R-OKA-1119436

Inferred computationally, by protein orthology, from the curated rice pathway; names of forms and residue numbers follow that pathway's proteins.

Parent pathway: Carbohydrate metabolism

Steps:

(1) UDP-N-acetylglucosamine 1-carboxyvinyltransferase
Equation: UDP-GlcNAc + PEP => UDP-GlcNAc-enolpyruvate + Pi
Location: cytosol
Enzyme or catalyst: Os02t0467700-01, UDP-N-acetylglucosamine 1-carboxyvinyltransferase activity (EC 2.5.1.7)
Where:
  UDP-GlcNAc = UDP-N-acetyl-alpha-D-glucosamine(2-)
  PEP = phosphonatoenolpyruvate
  UDP-GlcNAc-enolpyruvate = UDP-N-acetyl-3-O-(1-carboxyvinyl)-D-glucosamine

Participating genes (1): Os02t0467700-01